EIF5A hypusination in Fusarium globosum

Class: Protein modification. Proteins placed by automatic annotation (unreviewed entries).

Member: deoxyhypusine monooxygenase (EC 1.14.99.29). Genes: LIA1 (FGLOB1_780, A0A8H5YZ54)
  [eIF5A protein]-deoxyhypusine + AH2 + O2 = [eIF5A protein]-hypusine + A + H2O [RHEA:14101]
